A KEGG organism pathway
Organism: Lysinibacillus agricola (Prokaryotes > Bacteria > Bacilli > Lysinibacillus)
Genes are placed on KEGG's reference pathway by orthology. The organism may not use every step.

## Reaction sequence 1 (genes listed for only part of it)
Step 1: Acetyl-CoA => Pyruvate. 2 Reduced ferredoxin + Acetyl-CoA + CO2 + 2 H+ <=> 2 Oxidized ferredoxin + Pyruvate + CoA (R01196, EC 1.2.7.11). Catalysed by 2-oxoglutarate/2-oxoacid ferredoxin oxidoreductase subunit alpha: FJQ98_06565; 2-oxoglutarate/2-oxoacid ferredoxin oxidoreductase subunit beta: FJQ98_06570.
Step 2: Pyruvate => Phosphoenolpyruvate. Reaction R00199 or R00206. No gene is listed for this step.
Step 3: Phosphoenolpyruvate => Oxaloacetate. Reaction R00345. No gene is listed for this step.
* Alternative to steps 2-3: Pyruvate => Oxaloacetate. ATP + Pyruvate + HCO3- <=> ADP + Orthophosphate + Oxaloacetate (R00344, EC 6.4.1.1). Catalysed by pyruvate carboxylase: pyc (FJQ98_05345).
Step 4: Oxaloacetate => (S)-Malate. (S)-Malate + NAD+ <=> Oxaloacetate + NADH + H+ (R00342, EC 1.1.1.37). Catalysed by malate dehydrogenase: mdh (FJQ98_09140), mdh (FJQ98_21585).
Step 5: (S)-Malate <=> Fumarate. (S)-Malate <=> Fumarate + H2O (R01082, EC 4.2.1.2). Catalysed by fumarate hydratase, class I: FJQ98_22710; fumarate hydratase, class II: fumC (FJQ98_10785).
Step 6: Fumarate <=> Succinate. Quinone + Succinate <=> Hydroquinone + Fumarate (R02164, EC 1.3.5.1). Catalysed by succinate dehydrogenase flavoprotein subunit: sdhA (FJQ98_21255); succinate dehydrogenase iron-sulfur subunit: sdhB (FJQ98_21250); succinate dehydrogenase cytochrome b subunit: FJQ98_21260.
Step 7: Succinate => Succinyl-CoA. ATP + Succinate + CoA <=> ADP + Orthophosphate + Succinyl-CoA (R00405, EC 6.2.1.5). Catalysed by succinyl-CoA synthetase alpha subunit: sucD (FJQ98_06040); succinyl-CoA synthetase beta subunit: sucC (FJQ98_06035).
Step 8: Succinyl-CoA => 2-Oxoglutarate. 2 Reduced ferredoxin + Succinyl-CoA + CO2 + 2 H+ <=> 2 Oxidized ferredoxin + 2-Oxoglutarate + CoA (R01197, EC 1.2.7.11, 1.2.7.3). Catalysed by 2-oxoglutarate/2-oxoacid ferredoxin oxidoreductase subunit alpha: FJQ98_06565; 2-oxoglutarate/2-oxoacid ferredoxin oxidoreductase subunit beta: FJQ98_06570.
Step 9: 2-Oxoglutarate => Isocitrate. Isocitrate + NADP+ <=> 2-Oxoglutarate + CO2 + NADPH + H+ (R00267, EC 1.1.1.42). Catalysed by isocitrate dehydrogenase: icd (FJQ98_21590).
Step 10: Isocitrate => cis-Aconitate. Isocitrate <=> cis-Aconitate + H2O (R01900, EC 4.2.1.3). Catalysed by aconitate hydratase: acnA (FJQ98_13995).
Step 11: cis-Aconitate => Citrate. Citrate <=> cis-Aconitate + H2O (R01325, EC 4.2.1.3). Catalysed by aconitate hydratase: acnA.
Step 12: Citrate => (3S)-Citryl-CoA. Reaction R01322. No gene is listed for this step.
Step 13: (3S)-Citryl-CoA => Oxaloacetate + Acetyl-CoA. Reaction R00354. No gene is listed for this step.

## Further reactions
* Acetyl-CoA => Malonyl-CoA. ATP + Acetyl-CoA + HCO3- <=> ADP + Orthophosphate + Malonyl-CoA (R00742, EC 6.4.1.2). Catalysed by acetyl-CoA carboxylase, biotin carboxylase subunit: FJQ98_02655, accC (FJQ98_18110); acetyl-CoA carboxylase carboxyl transferase subunit alpha: FJQ98_13665, FJQ98_21620; acetyl-CoA carboxylase carboxyl transferase subunit beta: FJQ98_13660, FJQ98_21625; acetyl-CoA carboxylase biotin carboxyl carrier protein: FJQ98_02665, accB (FJQ98_18115).
* (S)-Methylmalonyl-CoA => (R)-Methylmalonyl-CoA. (R)-Methylmalonyl-CoA <=> (S)-Methylmalonyl-CoA (R02765, EC 5.1.99.1). Catalysed by methylmalonyl-CoA/ethylmalonyl-CoA epimerase: mce (FJQ98_17900).
* (R)-Methylmalonyl-CoA <=> Succinyl-CoA (R00833, EC 5.4.99.2). Catalysed by methylmalonyl-CoA mutase: scpA (FJQ98_17930), FJQ98_17935.
* Acetoacetyl-CoA => Acetyl-CoA. 2 Acetyl-CoA <=> CoA + Acetoacetyl-CoA (R00238, EC 2.3.1.9). Catalysed by acetyl-CoA C-acetyltransferase: FJQ98_03430, FJQ98_07025.
* Formate + Tetrahydrofolate => 10-Formyltetrahydrofolate. Tetrahydrofolate + Formate + ATP <=> ADP + Orthophosphate + 10-Formyltetrahydrofolate (R00943, EC 6.3.4.3). Catalysed by formate--tetrahydrofolate ligase: FJQ98_09570.
* 10-Formyltetrahydrofolate => 5,10-Methenyltetrahydrofolate. 5,10-Methenyltetrahydrofolate + H2O <=> 10-Formyltetrahydrofolate + H+ (R01655, EC 3.5.4.9). Catalysed by methylenetetrahydrofolate dehydrogenase (NADP+) / methenyltetrahydrofolate cyclohydrolase: folD (FJQ98_18075).
* 5,10-Methenyltetrahydrofolate => 5,10-Methylenetetrahydrofolate. 5,10-Methylenetetrahydrofolate + NADP+ <=> 5,10-Methenyltetrahydrofolate + NADPH (R01220, EC 1.5.1.5). Catalysed by methylenetetrahydrofolate dehydrogenase (NADP+) / methenyltetrahydrofolate cyclohydrolase: folD.
* Acetyl-CoA <=> Acetyl phosphate. Acetyl-CoA + Orthophosphate <=> CoA + Acetyl phosphate (R00230, EC 2.3.1.8). Catalysed by putative phosphotransacetylase: FJQ98_09120, FJQ98_09125.
* Acetate => Acetyl-CoA. ATP + Acetate + CoA <=> AMP + Diphosphate + Acetyl-CoA (R00235, EC 6.2.1.1). Catalysed by acetyl-CoA synthetase: FJQ98_21725, acsA (FJQ98_21895), FJQ98_25370.

Name of this pathway: Carbon fixation pathways in prokaryotes - Lysinibacillus agricola
KEGG pathway lagr00720
Class: Metabolism > Energy metabolism
